Organism: Tupaia belangeri chinensis. Proteins placed by automatic annotation (unreviewed entries).

Member: NAD(P)H oxidase (H2O2-forming) (EC 1.6.3.1). Genes: TREES_T100012673 (L8Y416)
  NADH + O2 + H(+) = H2O2 + NAD(+) [RHEA:11264]
  NADPH + O2 + H(+) = H2O2 + NADP(+) [RHEA:11260]
Member: iodide peroxidase (EC 1.11.1.8). Genes: TREES_T100021465 (L9KHY5)
  [thyroglobulin]-L-tyrosine + iodide + H2O2 + H(+) = [thyroglobulin]-3-iodo-L-tyrosine + 2 H2O [RHEA:48956]
  [thyroglobulin]-3-iodo-L-tyrosine + [thyroglobulin]-3,5-diiodo-L-tyrosine + H2O2 = [thyroglobulin]-3,3',5-triiodo-L-thyronine + [thyroglobulin]-dehydroalanine + 2 H2O [RHEA:48968]
  2 iodide + H2O2 + 2 H(+) = diiodine + 2 H2O [RHEA:23336]
  2 [thyroglobulin]-3,5-diiodo-L-tyrosine + H2O2 = [thyroglobulin]-L-thyroxine + [thyroglobulin]-dehydroalanine + 2 H2O [RHEA:48964]
  [thyroglobulin]-3-iodo-L-tyrosine + iodide + H2O2 + H(+) = [thyroglobulin]-3,5-diiodo-L-tyrosine + 2 H2O [RHEA:48960]

Pathway: thyroid hormone biosynthesis (hormone biosynthesis) in Tupaia belangeri chinensis.
